A KEGG organism pathway
Organism: Ruficoccus sp. ZRK36 (Prokaryotes > Bacteria > Verrucomicrobiota > Ruficoccus)
The steps and any description are KEGG's general ones. This genome's genes are matched to them by orthology.
Only part of this genome's gene assignments is listed here.

[Reactions]
* D-Fructose 6-phosphate <=> D-Mannose 6-phosphate. D-Mannose 6-phosphate <=> D-Fructose 6-phosphate (R00772, EC 5.3.1.8). Catalysed by mannose-6-phosphate isomerase: K0V07_12140.
* GDP-mannose => GDP-4-dehydro-6-deoxy-D-mannose. GDP-mannose <=> GDP-4-dehydro-6-deoxy-D-mannose + H2O (R00888, EC 4.2.1.47). Catalysed by GDPmannose 4,6-dehydratase: gmd (K0V07_03690), gmd (K0V07_06590).
* D-Fructose 6-phosphate => D-Fructose 1,6-bisphosphate. ATP + D-Fructose 6-phosphate <=> ADP + D-Fructose 1,6-bisphosphate (R00756, EC 2.7.1.11). Catalysed by ATP-dependent phosphofructokinase / diphosphate-dependent phosphofructokinase: K0V07_04065, K0V07_08890.
* D-Fructose 6-phosphate <=> D-Fructose 1,6-bisphosphate. Diphosphate + D-Fructose 6-phosphate <=> Orthophosphate + D-Fructose 1,6-bisphosphate (R00764, EC 2.7.1.90). Catalysed by diphosphate-dependent phosphofructokinase: K0V07_06075; ATP-dependent phosphofructokinase / diphosphate-dependent phosphofructokinase: K0V07_04065, K0V07_08890.
* D-Fructose 1,6-bisphosphate <=> D-Glyceraldehyde 3-phosphate. D-Fructose 1,6-bisphosphate <=> Glycerone phosphate + D-Glyceraldehyde 3-phosphate (R01068, EC 4.1.2.13). Catalysed by fructose-bisphosphate aldolase, class II: K0V07_08365, fbaA (K0V07_11785); fructose-bisphosphate aldolase, class I: K0V07_11780.
* D-Glyceraldehyde 3-phosphate <=> Glycerone phosphate (R01015, EC 5.3.1.1). Catalysed by triosephosphate isomerase (TIM): tpiA (K0V07_00280).
* D-Fructose 1-phosphate <=> Glycerone phosphate + D-Glyceraldehyde (R02568, EC 4.1.2.13). Catalysed by fructose-bisphosphate aldolase, class II: K0V07_08365, fbaA; fructose-bisphosphate aldolase, class I: K0V07_11780.
* L-Rhamnose <=> L-Rhamnulose (R02437, EC 5.3.1.14). Catalysed by L-rhamnose isomerase: K0V07_01450.
* L-Rhamnulose => L-Rhamnulose 1-phosphate. ATP + L-Rhamnulose <=> ADP + L-Rhamnulose 1-phosphate (R03014, EC 2.7.1.5). Catalysed by rhamnulokinase: K0V07_02950.
* alpha-D-Glucose <=> D-Fructose (R00878, EC 5.3.1.5). Catalysed by xylose isomerase: xylA (K0V07_08875), xylA (K0V07_09260).
* D-Allose 6-phosphate <=> D-Allulose 6-phosphate (R09030, EC 5.3.1.6). Catalysed by ribose 5-phosphate isomerase B: rpiB (K0V07_09600).
* alpha-L-Fucopyranose <=> beta-L-Fucopyranose (R10764, EC 5.1.3.29). Catalysed by L-fucose mutarotase: fucU (K0V07_09425).

Name of this pathway: Fructose and mannose metabolism - Ruficoccus sp. ZRK36
KEGG pathway rufi00051
Class: Metabolism > Carbohydrate metabolism
